Pathway: Valine, leucine and isoleucine biosynthesis - Streptococcus chenjunshii
KEGG pathway schj00290
Organism: Streptococcus chenjunshii (Prokaryotes > Bacteria > Bacilli > Streptococcus)
The steps and any description are KEGG's general ones. This genome's genes are matched to them by orthology.
Only part of this genome's gene assignments is listed here.
Class: Metabolism > Amino acid metabolism

Valine/isoleucine biosynthesis, pyruvate => valine / 2-oxobutanoate => isoleucine (module M00019, complete in this genome):
1) Pyruvate => (S)-2-Acetolactate. (S)-2-Acetolactate + CO2 <=> 2 Pyruvate (R00226, EC 2.2.1.6). Catalysed by acetolactate synthase I/II/III large subunit: DDV21_009965.
2) (S)-2-Acetolactate <=> 3-Hydroxy-3-methyl-2-oxobutanoic acid. Reaction R05071.
3) 3-Hydroxy-3-methyl-2-oxobutanoic acid <=> (R)-2,3-Dihydroxy-3-methylbutanoate. Reaction R04440.
4) (R)-2,3-Dihydroxy-3-methylbutanoate => 3-Methyl-2-oxobutanoic acid. (R)-2,3-Dihydroxy-3-methylbutanoate <=> 3-Methyl-2-oxobutanoic acid + H2O (R04441, EC 4.2.1.9). Catalysed by dihydroxy-acid dehydratase: ilvD (DDV21_001980).
5) 3-Methyl-2-oxobutanoic acid => L-Valine. L-Valine + 2-Oxoglutarate <=> 3-Methyl-2-oxobutanoic acid + L-Glutamate (R01214, EC 2.6.1.42). Catalysed by branched-chain amino acid aminotransferase: DDV21_005665.
6) New starting compound: 2-Oxobutanoate => (S)-2-Aceto-2-hydroxybutanoate. Pyruvate + 2-Oxobutanoate <=> (S)-2-Aceto-2-hydroxybutanoate + CO2 (R08648, EC 2.2.1.6). Catalysed by acetolactate synthase I/II/III large subunit: DDV21_009965.
7) (S)-2-Aceto-2-hydroxybutanoate <=> (R)-3-Hydroxy-3-methyl-2-oxopentanoate. Reaction R05069.
8) (R)-3-Hydroxy-3-methyl-2-oxopentanoate <=> (R)-2,3-Dihydroxy-3-methylpentanoate. Reaction R05068.
9) (R)-2,3-Dihydroxy-3-methylpentanoate => (S)-3-Methyl-2-oxopentanoic acid. (R)-2,3-Dihydroxy-3-methylpentanoate <=> (S)-3-Methyl-2-oxopentanoic acid + H2O (R05070, EC 4.2.1.9). Catalysed by dihydroxy-acid dehydratase: ilvD.
10) (S)-3-Methyl-2-oxopentanoic acid => L-Isoleucine. L-Isoleucine + 2-Oxoglutarate <=> (S)-3-Methyl-2-oxopentanoic acid + L-Glutamate (R02199, EC 2.6.1.42). Catalysed by branched-chain amino acid aminotransferase: DDV21_005665.

Leucine biosynthesis, 2-oxoisovalerate => 2-oxoisocaproate (module M00432, complete in this genome):
1) 3-Methyl-2-oxobutanoic acid + Acetyl-CoA => alpha-Isopropylmalate. Reaction R01213.
2) alpha-Isopropylmalate <=> (2R,3S)-3-Isopropylmalate. alpha-Isopropylmalate <=> 2-Isopropylmaleate + H2O (R03968, EC 4.2.1.33). Catalysed by 3-isopropylmalate/(R)-2-methylmalate dehydratase large subunit: leuC (DDV21_004195); 3-isopropylmalate/(R)-2-methylmalate dehydratase small subunit: leuD (DDV21_004200). Then: (2R,3S)-3-Isopropylmalate <=> 2-Isopropylmaleate + H2O (R04001, EC 4.2.1.33). Catalysed by 3-isopropylmalate/(R)-2-methylmalate dehydratase large subunit: leuC; 3-isopropylmalate/(R)-2-methylmalate dehydratase small subunit: leuD.
3) (2R,3S)-3-Isopropylmalate => 4-Methyl-2-oxopentanoate. (2R,3S)-3-Isopropylmalate + NAD+ <=> (2S)-2-Isopropyl-3-oxosuccinate + NADH + H+ (R04426, EC 1.1.1.85). Catalysed by 3-isopropylmalate dehydrogenase: leuB (DDV21_004190). Then: 4-Methyl-2-oxopentanoate + CO2 <=> (2S)-2-Isopropyl-3-oxosuccinate (R01652). Non-enzymatic.

Isoleucine biosynthesis, pyruvate => 2-oxobutanoate (module M00535, partly present):
1) Pyruvate => (R)-2-Methylmalate. Reaction R07399.
2) (R)-2-Methylmalate => 2-Methylmaleate. (R)-2-Methylmalate <=> 2-Methylmaleate + H2O (R03896, EC 4.2.1.35). Catalysed by 3-isopropylmalate/(R)-2-methylmalate dehydratase large subunit: leuC; 3-isopropylmalate/(R)-2-methylmalate dehydratase small subunit: leuD.
3) 2-Methylmaleate => D-erythro-3-Methylmalate. 2-Methylmaleate + H2O <=> D-erythro-3-Methylmalate (R03898, EC 4.2.1.35). Catalysed by 3-isopropylmalate/(R)-2-methylmalate dehydratase large subunit: leuC; 3-isopropylmalate/(R)-2-methylmalate dehydratase small subunit: leuD.
4) D-erythro-3-Methylmalate => 2-Oxobutanoate. 2-Oxobutanoate + CO2 + NADH + H+ <=> D-erythro-3-Methylmalate + NAD+ (R00994, EC 1.1.1.85). Catalysed by 3-isopropylmalate dehydrogenase: leuB.

Further reactions:
3-Methyl-2-oxobutanoic acid <=> L-Valine. L-Valine + Pyruvate <=> 3-Methyl-2-oxobutanoic acid + L-Alanine (R01215, EC 2.6.1.66). Catalysed by alanine-synthesizing transaminase: DDV21_002715.
L-Leucine <=> 4-Methyl-2-oxopentanoate. L-Leucine + 2-Oxoglutarate <=> 4-Methyl-2-oxopentanoate + L-Glutamate (R01090, EC 2.6.1.42). Catalysed by branched-chain amino acid aminotransferase: DDV21_005665.

Modules complete in this genome:
Valine/isoleucine biosynthesis, pyruvate => valine / 2-oxobutanoate => isoleucine (M00019)
Isoleucine biosynthesis, threonine => 2-oxobutanoate => isoleucine (M00570)
Leucine biosynthesis, 2-oxoisovalerate => 2-oxoisocaproate (M00432)
